Folate biosynthesis in Bradyrhizobium erythrophlei GAS478
Subsystem of EMBL GEMs Bradyrhizobium erythrophlei GAS478, a genome-scale metabolic model of Bradyrhizobium erythrophlei GAS478. It holds 3 reactions and 1 gene.
The model file names no subsystems; reactions are grouped by the subsystem or pathway that their identifiers have in BiGG, VMH, KEGG or MetaCyc, so a group may be only a fragment of its pathway.

1. Dihydroneopterin aldolase
   Dihydroneopterin => Glycolaldehyde + 2 Amino 4 hydroxy 6 hydroxymethyl 7 8 dihydropteridine  (cytosol)

2. Dihydropteroate synthase
   4-Aminobenzoate + 2 Amino 4 hydroxy 6 hydroxymethyl 7 8 dihydropteridine => Dihydropteroate + H2O  (cytosol)
   Genes: WP_074281461.1

3. PABB, EC 2.6.1.85
   Chorismate + Ammonium => 4-amino-4-deoxychorismate + H2O  (cytosol)